A KEGG organism pathway
Organism: Psychrobacter cibarius (Prokaryotes > Bacteria > other Gammaproteobacteria > Psychrobacter)
The steps and any description are KEGG's general ones. This genome's genes are matched to them by orthology.

Reaction sequence 1 (genes listed for only part of it):
1) GTP => 2,5-Diamino-6-(5-phospho-D-ribosylamino)pyrimidin-4(3H)-one. GTP + 4 H2O <=> Formate + 2,5-Diamino-6-(5-phospho-D-ribosylamino)pyrimidin-4(3H)-one + 2 Orthophosphate (R00425, EC 3.5.4.25). Catalysed by GTP cyclohydrolase II: ribA (Q6344_01495); 3,4-dihydroxy 2-butanone 4-phosphate synthase / GTP cyclohydrolase II: ribBA (Q6344_00610).
2) 2,5-Diamino-6-(5-phospho-D-ribosylamino)pyrimidin-4(3H)-one => 5-Amino-6-(5'-phosphoribosylamino)uracil. 2,5-Diamino-6-(5-phospho-D-ribosylamino)pyrimidin-4(3H)-one + H2O <=> 5-Amino-6-(5'-phosphoribosylamino)uracil + Ammonia (R03459, EC 3.5.4.26). Catalysed by diaminohydroxyphosphoribosylaminopyrimidine deaminase / 5-amino-6-(5-phosphoribosylamino)uracil reductase: ribD (Q6344_14550).
3) 5-Amino-6-(5'-phosphoribosylamino)uracil => 5-Amino-6-(5'-phospho-D-ribitylamino)uracil. 5-Amino-6-(5'-phospho-D-ribitylamino)uracil + NADP+ <=> 5-Amino-6-(5'-phosphoribosylamino)uracil + NADPH + H+ (R03458, EC 1.1.1.193). Catalysed by diaminohydroxyphosphoribosylaminopyrimidine deaminase / 5-amino-6-(5-phosphoribosylamino)uracil reductase: ribD.
4) 5-Amino-6-(5'-phospho-D-ribitylamino)uracil => 5-Amino-6-(1-D-ribitylamino)uracil. Reaction R07280. No gene is listed for this step.
5) New starting compound: D-Ribulose 5-phosphate => L-3,4-Dihydroxybutan-2-one 4-phosphate. D-Ribulose 5-phosphate <=> L-3,4-Dihydroxybutan-2-one 4-phosphate + Formate (R07281, EC 4.1.99.12). Catalysed by 3,4-dihydroxy 2-butanone 4-phosphate synthase / GTP cyclohydrolase II: ribBA.
6) 5-Amino-6-(1-D-ribitylamino)uracil + L-3,4-Dihydroxybutan-2-one 4-phosphate => 6,7-Dimethyl-8-(D-ribityl)lumazine. 5-Amino-6-(1-D-ribitylamino)uracil + L-3,4-Dihydroxybutan-2-one 4-phosphate <=> 6,7-Dimethyl-8-(D-ribityl)lumazine + 2 H2O + Orthophosphate (R04457, EC 2.5.1.78). Catalysed by 6,7-dimethyl-8-ribityllumazine synthase: ribE (Q6344_13910).
7) 6,7-Dimethyl-8-(D-ribityl)lumazine => Riboflavin. 2 6,7-Dimethyl-8-(D-ribityl)lumazine <=> Riboflavin + 5-Amino-6-(1-D-ribitylamino)uracil (R00066, EC 2.5.1.9). Catalysed by riboflavin synthase: Q6344_14545.
8) Riboflavin => FMN. ATP + Riboflavin <=> ADP + FMN (R00549, EC 2.7.1.26). Catalysed by riboflavin kinase / FMN adenylyltransferase: ribF (Q6344_12050).
9) FMN => FAD. ATP + FMN <=> Diphosphate + FAD (R00161, EC 2.7.7.2). Catalysed by riboflavin kinase / FMN adenylyltransferase: ribF.

Name of this pathway: Riboflavin metabolism - Psychrobacter cibarius
KEGG pathway pcia00740
Class: Metabolism > Metabolism of cofactors and vitamins
